# Phenylalanine metabolism - Bacillus bombysepticus
KEGG pathway bby00360
Organism: Bacillus bombysepticus (Prokaryotes > Bacteria > Bacilli > Bacillus)
Derived from the reference map by orthology, which does not show that the pathway is active here.
Class: Metabolism > Amino acid metabolism

Reactions
  (3S)-3-Hydroxyadipyl-CoA => 3-Oxoadipyl-CoA. (3S)-3-Hydroxyadipyl-CoA + NAD+ <=> 3-Oxoadipyl-CoA + NADH + H+ (R06941, EC 1.1.1.157). Catalysed by 3-hydroxybutyryl-CoA dehydrogenase: CY96_29650, CY96_25845.
  Phenylpyruvate <=> L-Phenylalanine. L-Phenylalanine + 2-Oxoglutarate <=> Phenylpyruvate + L-Glutamate (R00694, EC 2.6.1.1, 2.6.1.9). Catalysed by aspartate aminotransferase: CY96_06895; histidinol-phosphate aminotransferase: CY96_06760, CY96_13555.
  Phenylpyruvate => 2-Hydroxyphenylacetate. Phenylpyruvate + Oxygen <=> 2-Hydroxyphenylacetate + CO2 (R01372, EC 1.13.11.27). Catalysed by 4-hydroxyphenylpyruvate dioxygenase: CY96_00375.
  D-Phenylalanine <=> Phenylpyruvate. D-Phenylalanine + 2-Oxoglutarate <=> Phenylpyruvate + D-Glutamate (R01582, EC 2.6.1.21). Catalysed by D-alanine transaminase: CY96_25210, CY96_10175.
  L-Phenylalanine => Phenylpyruvate. L-Phenylalanine + H2O + Oxygen <=> Phenylpyruvate + Ammonia + Hydrogen peroxide (R00689, EC 1.4.3.2). Catalysed by L-amino-acid oxidase: CY96_08710, CY96_09165.
  2-Phenylacetamide => Phenylacetic acid. 2-Phenylacetamide + H2O <=> Phenylacetic acid + Ammonia (R02540, EC 3.5.1.4). Catalysed by amidase: CY96_09370, CY96_08695, CY96_11750.
  Phenethylamine <=> Phenylacetaldehyde. Phenethylamine + Oxygen + H2O <=> Phenylacetaldehyde + Ammonia + Hydrogen peroxide (R02613, EC 1.4.3.4). Catalysed by monoamine oxidase: CY96_08710, CY96_09165.
  L-Phenylalanine => L-Tyrosine. Tetrahydrobiopterin + L-Phenylalanine + Oxygen <=> Dihydrobiopterin + L-Tyrosine + H2O (R01795, EC 1.14.16.1). Catalysed by phenylalanine-4-hydroxylase: CY96_20965.
